Selenocysteinyl-tRNA(Sec) biosynthesis in Methanolobus tindarius DSM 2278

Class: Aminoacyl-tRNA biosynthesis. Proteins placed by automatic annotation (unreviewed entries).

Sub-pathway: L-seryl-tRNA(Sec) from L-serine and tRNA(Sec)
Step 1 of 1: serine--tRNA ligase (EC 6.1.1.11). Genes: serS (MettiDRAFT_0578, W9DPR9)
  tRNA(Ser) + L-serine + ATP = L-seryl-tRNA(Ser) + AMP + diphosphate + H(+) [RHEA:12292]
  tRNA(Sec) + L-serine + ATP = L-seryl-tRNA(Sec) + AMP + diphosphate + H(+) [RHEA:42580]
